Glyoxylate and dicarboxylate metabolism - Nitrobacter hamburgensis
KEGG pathway nha00630
Organism: Nitrobacter hamburgensis (Prokaryotes > Bacteria > Alphaproteobacteria > Nitrobacter)
The steps and any description are KEGG's general ones. This genome's genes are matched to them by orthology.
Class: Metabolism > Carbohydrate metabolism

Glyoxylate cycle (module M00012, complete in this genome):
1. Acetyl-CoA + Oxaloacetate <=> Citrate. Citrate + CoA <=> Acetyl-CoA + H2O + Oxaloacetate (R00351, EC 2.3.3.1). Catalysed by citrate synthase: Nham_1708.
2. Citrate <=> cis-Aconitate. Citrate <=> cis-Aconitate + H2O (R01325, EC 4.2.1.3). Catalysed by aconitate hydratase: Nham_0408, Nham_0914, Nham_4079.
3. cis-Aconitate <=> Isocitrate. Isocitrate <=> cis-Aconitate + H2O (R01900, EC 4.2.1.3). Catalysed by aconitate hydratase: Nham_0408, Nham_0914, Nham_4079.
4. Isocitrate => Glyoxylate. Isocitrate <=> Succinate + Glyoxylate (R00479, EC 4.1.3.1). Catalysed by isocitrate/methylisocitrate lyase: Nham_1097.
5. Acetyl-CoA + Glyoxylate <=> (S)-Malate. (S)-Malate + CoA <=> Acetyl-CoA + H2O + Glyoxylate (R00472, EC 2.3.3.9). Catalysed by malate synthase: Nham_3565.
6. (S)-Malate <=> Oxaloacetate. (S)-Malate + NAD+ <=> Oxaloacetate + NADH + H+ (R00342, EC 1.1.1.37). Catalysed by malate dehydrogenase: Nham_0545.

Propanoyl-CoA metabolism, propanoyl-CoA => succinyl-CoA (module M00741, complete in this genome):
1. Propanoyl-CoA => (S)-Methylmalonyl-CoA. ATP + Propanoyl-CoA + HCO3- <=> ADP + Orthophosphate + (S)-Methylmalonyl-CoA (R01859, EC 6.4.1.3). Catalysed by propionyl-CoA carboxylase alpha subunit: Nham_2165; propionyl-CoA carboxylase beta subunit: Nham_1579.
2. (S)-Methylmalonyl-CoA => (R)-Methylmalonyl-CoA. (R)-Methylmalonyl-CoA <=> (S)-Methylmalonyl-CoA (R02765, EC 5.1.99.1). Catalysed by methylmalonyl-CoA/ethylmalonyl-CoA epimerase: Nham_2204.
3. (R)-Methylmalonyl-CoA <=> Succinyl-CoA (R00833, EC 5.4.99.2). Catalysed by methylmalonyl-CoA mutase: Nham_2638, Nham_2636.

Photorespiration (module M00532, partly present):
1. D-Ribulose 1,5-bisphosphate => 2-Phosphoglycolate + 3-Phospho-D-glycerate. D-Ribulose 1,5-bisphosphate + Oxygen <=> 3-Phospho-D-glycerate + 2-Phosphoglycolate (R03140, EC 4.1.1.39). Catalysed by ribulose-bisphosphate carboxylase large chain: Nham_4049, Nham_4332, Nham_3751; ribulose-bisphosphate carboxylase small chain: Nham_4333, Nham_3750, Nham_4050.
2. 2-Phosphoglycolate => Glycolate. 2-Phosphoglycolate + H2O <=> Glycolate + Orthophosphate (R01334, EC 3.1.3.18). Catalysed by phosphoglycolate phosphatase: Nham_1479.
3. Glycolate + Oxygen <=> Glyoxylate + Hydrogen peroxide (R00475, EC 1.1.3.15). Catalysed by glycolate dehydrogenase FAD-linked subunit: Nham_3204; glycolate dehydrogenase FAD-binding subunit: Nham_3203; glycolate dehydrogenase iron-sulfur subunit: Nham_3202.
4. Hydrogen peroxide => Oxygen. 2 Hydrogen peroxide <=> Oxygen + 2 H2O (R00009, EC 1.11.1.6). Catalysed by catalase: Nham_0804, Nham_0843, Nham_0854.
5. From the product of step 3: Glyoxylate + L-Glutamate => 2-Oxoglutarate + Glycine. Glycine + 2-Oxoglutarate <=> Glyoxylate + L-Glutamate (R00372, EC 2.6.1.44). Catalysed by alanine-glyoxylate transaminase / serine-glyoxylate transaminase / serine-pyruvate transaminase: Nham_2804.
- Alternative to step 5: Glyoxylate => Glycine. L-Alanine + Glyoxylate <=> Pyruvate + Glycine (R00369, EC 2.6.1.44). Catalysed by alanine-glyoxylate transaminase / serine-glyoxylate transaminase / serine-pyruvate transaminase: Nham_2804.
6. Glycine => L-Serine. 5,10-Methylenetetrahydrofolate + Glycine + H2O <=> Tetrahydrofolate + L-Serine (R00945, EC 2.1.2.1). Catalysed by glycine hydroxymethyltransferase: Nham_1814.
7. L-Serine + Glyoxylate <=> Hydroxypyruvate + Glycine (R00588, EC 2.6.1.45). Catalysed by alanine-glyoxylate transaminase / serine-glyoxylate transaminase / serine-pyruvate transaminase: Nham_2804.
8. Hydroxypyruvate => D-Glycerate. D-Glycerate + NAD+ <=> Hydroxypyruvate + NADH + H+ (R01388, EC 1.1.1.26). Catalysed by glyoxylate reductase: Nham_0045.
9. D-Glycerate => 3-Phospho-D-glycerate. Reaction R01514. No gene is listed for this step.
10. From the product of step 7: Glycine => Ammonia. Glycine + Tetrahydrofolate + NAD+ <=> 5,10-Methylenetetrahydrofolate + Ammonia + CO2 + NADH + H+ (R01221, EC 1.4.1.27). Catalysed by glycine cleavage system P protein (glycine dehydrogenase): Nham_1618; dihydrolipoyl dehydrogenase: Nham_0537, Nham_1752; glycine cleavage system T protein (aminomethyltransferase): Nham_1620; glycine cleavage system H protein: Nham_1619.

Further reactions:
- Acetyl-CoA => Acetoacetyl-CoA. 2 Acetyl-CoA <=> CoA + Acetoacetyl-CoA (R00238, EC 2.3.1.16, 2.3.1.9). Catalysed by acetyl-CoA C-acetyltransferase: Nham_2560, Nham_1086, Nham_0358.
- Acetoacetyl-CoA => (R)-3-Hydroxybutanoyl-CoA. (R)-3-Hydroxybutanoyl-CoA + NADP+ <=> Acetoacetyl-CoA + NADPH + H+ (R01977, EC 1.1.1.36). Catalysed by acetoacetyl-CoA reductase: Nham_3689.
- (2S)-Ethylmalonyl-CoA <=> (2R)-Ethylmalonyl-CoA (R09979, EC 5.1.99.1). Catalysed by methylmalonyl-CoA/ethylmalonyl-CoA epimerase: Nham_2204.
- Formate <=> CO2. Formate + NAD+ <=> H+ + CO2 + NADH (R00519, EC 1.17.1.9). Catalysed by formate dehydrogenase major subunit: Nham_3126; formate dehydrogenase iron-sulfur subunit: Nham_3127; formate dehydrogenase subunit gamma: Nham_3128.
- Glycolate => Glyoxylate. Glycolate + Acceptor <=> Glyoxylate + Reduced acceptor (R00476, EC 1.1.99.14). Catalysed by glycolate dehydrogenase FAD-linked subunit: Nham_3204; glycolate dehydrogenase FAD-binding subunit: Nham_3203; glycolate dehydrogenase iron-sulfur subunit: Nham_3202.
- Glycolate <=> Glyoxylate. Glycolate + NAD+ <=> Glyoxylate + NADH + H+ (R00717, EC 1.1.1.26). Catalysed by glyoxylate reductase: Nham_0045.
- L-Glutamate => L-Glutamine. ATP + L-Glutamate + Ammonia <=> ADP + Orthophosphate + L-Glutamine (R00253, EC 6.3.1.2). Catalysed by glutamine synthetase: Nham_2234.
- D-Glycerate => 2-Phospho-D-glycerate. D-Glycerate + ATP <=> 2-Phospho-D-glycerate + ADP (R08572, EC 2.7.1.165). Catalysed by glycerate 2-kinase: Nham_0659.
- Acetate => Acetyl-CoA. ATP + Acetate + CoA <=> AMP + Diphosphate + Acetyl-CoA (R00235, EC 6.2.1.1). Catalysed by acetyl-CoA synthetase: Nham_0558, Nham_2555.

Compounds on the reference map, across all species:
Oxygen; CO2; Ammonia; Pyruvate; Acetyl-CoA; L-Glutamate; 2-Oxoglutarate; Hydrogen peroxide; Acetate; Oxaloacetate; Glycine; Succinate; Glyoxylate; Formate; L-Glutamine; L-Serine; Succinyl-CoA; Propanoyl-CoA; Glycerone phosphate; Butanoyl-CoA; (S)-Malate; Citrate; Glycolate; Hydroxypyruvate; 3-Phospho-D-glycerate; Oxalate; D-Glycerate; Glycolaldehyde; Isocitrate; Oxalyl-CoA; Acetoacetyl-CoA; cis-Aconitate; meso-Tartaric acid; 2-Phospho-D-glycerate; (S)-Methylmalonyl-CoA; Formyl-CoA; Crotonoyl-CoA; Pentanoyl-CoA; (R,R)-Tartaric acid; Dihydroxyfumarate; 2-Phosphoglycolate; 4-Hydroxy-2-oxoglutarate; 2-Hydroxy-3-oxopropanoate; D-Ribulose 1,5-bisphosphate; (R)-Methylmalonyl-CoA; Ethylene glycol; Mesaconate; 3-Ethylmalate; 3-Oxalomalate; 3-Propylmalate; Formyl phosphate; 2-Hydroxy-3-oxoadipate; 2-Hydroxy-3-oxosuccinate; trans-2,3-Epoxysuccinate; (R)-3-Hydroxybutanoyl-CoA; L-threo-3-Methylaspartate; L-Malyl-CoA; L-erythro-3-Methylmalyl-CoA; 2-Methylfumaryl-CoA; N-Formylderivatives; (2S)-Ethylmalonyl-CoA; (2S)-Methylsuccinyl-CoA; (2R)-Ethylmalonyl-CoA; D-Ribulose 1-phosphate

Modules complete in this genome:
- Glyoxylate cycle (M00012)
- Propanoyl-CoA metabolism, propanoyl-CoA => succinyl-CoA (M00741)
- Glycine cleavage system (M00621)

Related pathways:
- Glycolysis / Gluconeogenesis; Citrate cycle (TCA cycle); Pentose phosphate pathway; Ascorbate and aldarate metabolism; Fatty acid degradation; Purine metabolism; Alanine, aspartate and glutamate metabolism; Glycine, serine and threonine metabolism; Pyruvate metabolism; Carbon fixation in photosynthetic organisms; Vitamin B6 metabolism; Nitrogen metabolism
